AGORA2 Lactobacillus delbrueckii subsp lactis DSM 20072: Galactose metabolism
Organism: Lactobacillus delbrueckii subsp lactis DSM 20072
10 reactions and 9 genes.
Reactions are grouped by the subsystem they have in other AGORA2 strains.

reaction | equation | compartment | EC | gene rule | PMID
6-phospho-beta-galactosidase | Water + Lactose 6-phosphate <=> 6-Phospho-D-galactose + D-glucose | cytoplasm | 3.2.1.85 | - | -
6-phospho-beta-galactosidase | Water + Lactose 6-phosphate <=> 6-Phospho-D-galactose + beta D-glucose | cytoplasm | 3.2.1.85 | HMPREF5505_RS03190 | -
galactose-6-phosphate isomerase | 6-Phospho-D-galactose <=> D-Tagatose 6-phosphate | cytoplasm | 5.3.1.26 | HMPREF5505_RS03140 or HMPREF5505_RS03135 | -
b-galactosidase | Water + Lactose => D-Galactose + D-glucose | cytoplasm | 3.2.1.23 | HMPREF5505_RS00930 | -
Galactokinase | ATP + D-Galactose => ADP + D-galactopyranose 1-phosphate + proton | cytoplasm | 2.7.1.6 | HMPREF5505_RS03215 | -
Galactose-1-Phosphate Uridylyltransferase | D-galactopyranose 1-phosphate + proton + UTP <=> Diphosphate + UDP-D-galactose(2-) | cytoplasm | 2.7.7.10, 2.7.7.64 | HMPREF5505_RS03220 | -
UDPglucose 4-Epimerase | UDPglucose <=> UDP-D-galactose(2-) | cytoplasm | 5.1.3.2 | HMPREF5505_RS03445 | -
UDPglucose-Hexose-1-Phosphate Uridylyltransferase | D-galactopyranose 1-phosphate + UDPglucose <=> D-Glucose 1-phosphate + UDP-D-galactose(2-) | cytoplasm | 2.7.7.12 | HMPREF5505_RS03220 | -
UTP-Glucose-1-Phosphate Uridylyltransferase | D-Glucose 1-phosphate + proton + UTP <=> Diphosphate + UDPglucose | cytoplasm | 2.7.7.9 | HMPREF5505_RS07710 | -
Tagatose-bisphosphate aldolase | D-Tagatose 1,6-biphosphate <=> Dihydroxyacetone phosphate + Glyceraldehyde 3-phosphate | cytoplasm | 4.1.2.40 | HMPREF5505_RS03160 | -